Klebsiella_quasipneumoniae_IF2SW_P1 (RamanLab/Metabolic-Modelling-of-the-ISS-Microbiome): genome-scale metabolic model of Klebsiella quasipneumoniae
File Klebsiella quasipneumoniae IF2SW-P1.xml in the GitHub repository RamanLab/Metabolic-Modelling-of-the-ISS-Microbiome.

The model has 421 reactions, 431 metabolites and 0 genes. Metabolites by compartment: cytosol 359, extracellular space 72.
The model file names no subsystems; reactions are grouped by the subsystem or pathway that their identifiers have in BiGG, VMH, KEGG or MetaCyc, so a group may be only a fragment of its pathway.

Subsystems (reactions, genes):
- Reactions with no subsystem: 90, 0
- Exchange and demand reactions: 76, 0
- Porphyrin and chlorophyll metabolism: 25, 0
- Transport: 24, 0
- Transport, extracellular: 17, 0
- Lipopolysaccharide biosynthesis: 16, 0
- Lipopolysaccharide Biosynthesis / Recycling: 10, 0
- Ubiquinone and other terpenoid-quinone biosynthesis: 10, 0
- Purine metabolism: 8, 0
- Transport, Mitochondrial: 8, 0
- Transport, Outer Membrane Porin: 7, 0
- Pyrimidine metabolism: 7, 0
- Fatty acid biosynthesis: 6, 0
- Glycerophospholipid metabolism: 6, 0
- Transport, Inner Membrane: 5, 0
- Pentose phosphate pathway: 5, 0
- Arginine and proline metabolism: 4, 0
- Inorganic Ion Transport and Metabolism: 4, 0
- Nitrogen metabolism: 4, 0
- Streptomycin biosynthesis: 4, 0
- Terpenoid backbone biosynthesis: 4, 0
- Alternate Carbon Metabolism: 4, 0
- Lysine biosynthesis: 3, 0
- Peptidoglycan biosynthesis: 3, 0
- One carbon pool by folate: 3, 0
- Glutathione metabolism: 3, 0
- Starch and sucrose metabolism: 3, 0
- Amino sugar and nucleotide sugar metabolism: 3, 0
- Lipid A-core biosynthesis (E. coli K-12): 2, 0
- Glycine, serine and threonine metabolism: 2, 0
- Steroid biosynthesis: 2, 0
- Transport, Outer Membrane: 2, 0
- D-Glutamine and D-glutamate metabolism: 2, 0
- Glyoxylate and dicarboxylate metabolism: 2, 0
- Pyruvate metabolism: 2, 0
- Riboflavin metabolism: 2, 0
- superpathway of chorismate metabolism: 2, 0
- Carbon fixation in photosynthetic organisms: 2, 0
- Nicotinate and nicotinamide metabolism: 2, 0
- Valine, leucine and isoleucine degradation: 2, 0
- Lysine degradation: 1, 0
- Transport, Endoplasmic Reticular: 1, 0
- Membrane Lipid Metabolism: 1, 0
- Nucleotide Metabolism: 1, 0
- Propanoate metabolism: 1, 0
- Fatty Acid Degradation: 1, 0
- sedoheptulose bisphosphate bypass: 1, 0
- Pantothenate and CoA biosynthesis: 1, 0
- D-Alanine metabolism: 1, 0
- hydrogen oxidation III (anaerobic, NADP): 1, 0
- Transport, periplasmatic: 1, 0
- Coenzymes and prosthetic groups: 1, 0
- Cysteine Metabolism: 1, 0
- Valine, leucine and isoleucine biosynthesis: 1, 0
- Cysteine and methionine metabolism: 1, 0
- (aminomethyl)phosphonate degradation: 1, 0
- Cofactor and Prosthetic Group Biosynthesis: 1, 0
- Cell wall biosynthesis: 1, 0
- Nucleotide Salvage Pathway: 1, 0
- superpathway of ergosterol biosynthesis I: 1, 0
- Thiamine metabolism: 1, 0
- Vitamin B6 metabolism: 1, 0
- hydrogen oxidation II (aerobic, NAD): 1, 0
- L-isoleucine degradation I: 1, 0
- Transport, Vacuolar: 1, 0
- Cell Envelope Biosynthesis: 1, 0
- Alanine, aspartate and glutamate metabolism: 1, 0
- L-leucine degradation I: 1, 0
- Fatty acid oxidation: 1, 0
- Fatty acid synthesis: 1, 0
- Vitamins and Cofactor Biosynthesis: 1, 0
- Fatty Acid Metabolism: 1, 0
- Oxidative Phosphorylation: 1, 0
- Vitamin B12 metabolism: 1, 0
- oxalate biosynthesis: 1, 0

Biomass reaction GramNegativeBiomass auto biomass: 0.00309647 Co2+ + 0.00309647 Mg + 0.127801 L-Methionine + 0.00309647 Spermidine + DNA replication + 0.184355 L-Proline + 0.246697 L-Arginine + 0.00309647 Riboflavin + 0.0250106 core oligosaccharide lipid A + 0.135407 GTP + 0.00309647 FAD + 0.219088 L-Glutamate + 0.00309647 Tetrahydrofolate + 0.010648 Isoheptadecanoylcardiolipin (B. subtilis) + 0.0320248 dGTP + 0.00309647 Sulfate + 0.010648 phosphatidylethanolamine dioctadecanoyl + 40.1102 ATP + 0.00309647 Pyridoxal phosphate + 0.00309647 Putrescine + 0.00309647 GSH + 0.0841036 CTP + 0.00309647 K+ + 0.427934 L-Alanine + 0.00309647 S-Adenosyl-L-methionine + 0.00309647 Fe2+ + 0.0320248 dCTP + 0.00309647 10-Formyltetrahydrofolate + 0.00309647 fe3 + 0.00309647 Menaquinone 8 + 0.219088 L-Glutamine + 0.00309647 TPP + 0.00309647 Ubiquinone-8 + 0.010648 Phosphatidylglycerol dioctadecanoyl + 0.00309647 2-Demethylmenaquinone 8 + 0.241799 L-Isoleucine + 0.010648 Diisoheptadecanoylphosphatidylglycerol + 0.00309647 CoA + 0.120677 L-Tyrosine + 0.285438 L-Lysine + 0.00309647 Zn2+ + 0.0250106 Peptidoglycan polymer (n subunits) + 0.010648 Diisoheptadecanoylphosphatidylethanolamine + 0.0792636 L-Histidine + 0.00309647 NAD + 0.0761465 L-Cysteine + 0.154519 L-Phenylalanine + 0.010648 Stearoylcardiolipin (B. subtilis) + 0.00309647 Siroheme + 0.00309647 NADP + 35.5403 H2O + 0.00309647 Ca2+ + 0.352233 L-Valine + 0.010648 Dianteisoheptadecanoylphosphatidylethanolamine + RNA transcription + 0.00309647 Heme + 0.200831 L-Asparagine + Protein biosynthesis + 0.375389 L-Leucine + 0.00309647 Cu2+ + 0.00309647 Calomide + 0.179456 L-Serine + 0.010648 Dianteisoheptadecanoylphosphatidylglycerol + 0.010648 Anteisoheptadecanoylcardiolipin (B. subtilis) + 0.0250106 Bactoprenyl diphosphate + 0.00309647 ACP + 0.0472019 L-Tryptophan + 0.0908319 UTP + 0.50987 Glycine + 0.211073 L-Threonine + 0.00309647 Mn2+ + 0.200831 L-Aspartate + 0.00309647 5-Methyltetrahydrofolate + 0.00309647 Cl- => Biomass + 40 ADP + 0.484568 PPi + 39.9969 Phosphate + 0.00309647 apo-ACP + 0.00309647 Dimethylbenzimidazole + 0.0250106 Peptidoglycan polymer (n-1 subunits) + 0.00309647 Cobinamide + 40 H+